One carbon pool by folate - Burkholderia seminalis
KEGG pathway bsem00670
Organism: Burkholderia seminalis (Prokaryotes > Bacteria > Betaproteobacteria > Burkholderia)
Projected from a reference pathway through KEGG orthologs, so not all of it need apply to this organism.
Class: Metabolism > Metabolism of cofactors and vitamins

C1-unit interconversion, prokaryotes (module M00140, partly present):
1. Tetrahydrofolate <=> 5,10-Methylenetetrahydrofolate. 5,10-Methylenetetrahydrofolate + Glycine + H2O <=> Tetrahydrofolate + L-Serine (R00945, EC 2.1.2.1). Catalysed by glycine hydroxymethyltransferase: glyA (WJ12_03620), glyA (WJ12_31530).
2. 5,10-Methylenetetrahydrofolate <=> 5,10-Methenyltetrahydrofolate. 5,10-Methylenetetrahydrofolate + NADP+ <=> 5,10-Methenyltetrahydrofolate + NADPH (R01220, EC 1.5.1.5). Catalysed by methylenetetrahydrofolate dehydrogenase (NADP+) / methenyltetrahydrofolate cyclohydrolase: WJ12_10785.
3. 5,10-Methenyltetrahydrofolate <=> 10-Formyltetrahydrofolate. 5,10-Methenyltetrahydrofolate + H2O <=> 10-Formyltetrahydrofolate + H+ (R01655, EC 3.5.4.9). Catalysed by methylenetetrahydrofolate dehydrogenase (NADP+) / methenyltetrahydrofolate cyclohydrolase: WJ12_10785.
4. 10-Formyltetrahydrofolate <=> Tetrahydrofolate. Reaction R00943. No gene is listed for this step.

Further reactions:
- 5-Methyltetrahydrofolate <=> Tetrahydrofolate. 5-Methyltetrahydrofolate + L-Homocysteine <=> Tetrahydrofolate + L-Methionine (R00946, EC 2.1.1.13). Catalysed by 5-methyltetrahydrofolate--homocysteine methyltransferase: WJ12_14655, WJ12_14660.
- Tetrahydrofolate <=> 5,10-Methylenetetrahydrofolate. [Protein]-S8-aminomethyldihydrolipoyllysine + Tetrahydrofolate <=> Dihydrolipoylprotein + 5,10-Methylenetetrahydrofolate + Ammonia (R04125, EC 2.1.2.10). Catalysed by glycine cleavage system T protein (aminomethyltransferase): WJ12_00755.
- 5,10-Methylenetetrahydrofolate <=> Dihydrofolate. dUMP + 5,10-Methylenetetrahydrofolate <=> Dihydrofolate + dTMP (R02101, EC 2.1.1.45). Catalysed by thymidylate synthase: thyA (WJ12_05050).
- Dihydrofolate <=> Tetrahydrofolate. Tetrahydrofolate + NAD+ <=> Dihydrofolate + NADH + H+ (R00936, EC 1.5.1.3). Catalysed by dihydrofolate reductase: WJ12_05035.
- Dihydrofolate <=> Tetrahydrofolate. Tetrahydrofolate + NADP+ <=> Dihydrofolate + NADPH + H+ (R00939, EC 1.5.1.3). Catalysed by dihydrofolate reductase: WJ12_05035.
- 5,10-Methylenetetrahydrofolate => 5-Methyltetrahydrofolate. 5-Methyltetrahydrofolate + NAD+ <=> 5,10-Methylenetetrahydrofolate + NADH + H+ (R07168, EC 1.5.1.54). Catalysed by methylenetetrahydrofolate reductase (NADH): WJ12_01030.
- 5,10-Methenyltetrahydrofolate => Folinic acid. Folinic acid <=> 5,10-Methenyltetrahydrofolate + H2O (R02300, EC 2.1.2.10). Catalysed by glycine cleavage system T protein (aminomethyltransferase): WJ12_00755.
- Folinic acid => 5,10-Methenyltetrahydrofolate. ATP + Folinic acid + H+ <=> ADP + Orthophosphate + 5,10-Methenyltetrahydrofolate (R02301, EC 6.3.3.2). Catalysed by 5-formyltetrahydrofolate cyclo-ligase: WJ12_15210.
- 5,10-Methenyltetrahydrofolate => Tetrahydrofolate. 5'-Phosphoribosylglycinamide + 5,10-Methenyltetrahydrofolate + H2O <=> 5'-Phosphoribosyl-N-formylglycinamide + Tetrahydrofolate (R04326, EC 2.1.2.2). Catalysed by phosphoribosylglycinamide formyltransferase 1: WJ12_12620.
- 10-Formyltetrahydrofolate => Tetrahydrofolate. 10-Formyltetrahydrofolate + H2O <=> Formate + Tetrahydrofolate (R00944, EC 3.5.1.10). Catalysed by formyltetrahydrofolate deformylase: purU (WJ12_13970), WJ12_31465.
- 10-Formyltetrahydrofolate => Tetrahydrofolate. L-Methionyl-tRNA + 10-Formyltetrahydrofolate <=> Tetrahydrofolate + N-Formylmethionyl-tRNA (R03940, EC 2.1.2.9). Catalysed by methionyl-tRNA formyltransferase: WJ12_09330, WJ12_15665.
- 10-Formyltetrahydrofolate <=> Tetrahydrofolate. 10-Formyltetrahydrofolate + 5'-Phosphoribosylglycinamide <=> Tetrahydrofolate + 5'-Phosphoribosyl-N-formylglycinamide (R04325, EC 2.1.2.2). Catalysed by phosphoribosylglycinamide formyltransferase 1: WJ12_12620.
- 10-Formyltetrahydrofolate <=> Tetrahydrofolate. 10-Formyltetrahydrofolate + 1-(5'-Phosphoribosyl)-5-amino-4-imidazolecarboxamide <=> Tetrahydrofolate + 1-(5'-Phosphoribosyl)-5-formamido-4-imidazolecarboxamide (R04560, EC 2.1.2.3). Catalysed by phosphoribosylaminoimidazolecarboxamide formyltransferase / IMP cyclohydrolase: purH (WJ12_03080).
- Folate => Tetrahydrofolate. Tetrahydrofolate + 2 NAD+ <=> Folate + 2 NADH + 2 H+ (R00937, EC 1.5.1.3). Catalysed by dihydrofolate reductase: WJ12_05035.
- Folate => Tetrahydrofolate. Tetrahydrofolate + 2 NADP+ <=> Folate + 2 NADPH + 2 H+ (R00940, EC 1.5.1.3). Catalysed by dihydrofolate reductase: WJ12_05035.
- Folate <=> Dihydrofolate. Dihydrofolate + NAD+ <=> Folate + NADH + H+ (R02235, EC 1.5.1.3). Catalysed by dihydrofolate reductase: WJ12_05035.
- Folate <=> Dihydrofolate. Dihydrofolate + NADP+ <=> Folate + NADPH + H+ (R02236, EC 1.5.1.3). Catalysed by dihydrofolate reductase: WJ12_05035.

Modules complete in this genome:
- Tetrahydrofolate biosynthesis, GTP => THF (M00126)
- Betaine biosynthesis, choline => betaine (M00555)
- Glycine cleavage system (M00621)
